MapMan bin: RNA biosynthesis > DNA-binding transcriptional regulation > helix-turn-helix DNA-binding domain > tryptophan-cluster structure > GeBP-type transcription factor
Species: Solanum tuberosum
Database: MapMan bin assignment (Mercator4 v7, UniTato)
Identifier: 14.5.3.2.9
Parent bin: RNA biosynthesis > DNA-binding transcriptional regulation > helix-turn-helix DNA-binding domain > tryptophan-cluster structure

Genes assigned to this bin (13):
- Soltu.DM.01G037120
- Soltu.DM.01G037130
- Soltu.DM.02G000210
- Soltu.DM.02G001060
- Soltu.DM.02G001600
- Soltu.DM.02G023720
- Soltu.DM.04G030160
- Soltu.DM.05G021070
- Soltu.DM.07G018200
- Soltu.DM.07G018240
- Soltu.DM.07G018280
- Soltu.DM.07G018340
- Soltu.DM.07G018350
